Organism: Cucumis sativus L.
Source: MapMan bin assignment (PLAZA 5.0)

Genes assigned to this bin (2):
- CsaV3_3G000720
- CsaV3_6G047270

MapMan bin: Protein homeostasis > ubiquitin-proteasome system > 26S proteasome > 19S regulatory particle > non-ATPase components > regulatory component RPN10
Identifier: 19.2.5.2.2.9
Parent bin: Protein homeostasis > ubiquitin-proteasome system > 26S proteasome > 19S regulatory particle > non-ATPase components
